7-cyano-7-deazaguanine biosynthesis in Flavobacterium aquatile LMG 4008 = ATCC 11947

Class: Purine metabolism. Proteins placed by automatic annotation (unreviewed entries).

Member: 6-carboxytetrahydropterin synthase (EC 4.1.2.50). Genes: LG45_05575 (A0A095SWS6), LG45_07740 (A0A095U0Q3)
  7,8-dihydroneopterin 3'-triphosphate + H2O = 6-carboxy-5,6,7,8-tetrahydropterin + triphosphate + acetaldehyde + 2 H(+) [RHEA:27966]
Member: 7-carboxy-7-deazaguanine synthase (EC 4.3.99.3). Genes: queE (LG45_06665, A0A095STK0)
  6-carboxy-5,6,7,8-tetrahydropterin + H(+) = 7-carboxy-7-carbaguanine + NH4(+) [RHEA:27974]
